# Nicotinate and nicotinamide metabolism - Pteropus alecto (black flying fox)
KEGG pathway pale00760
Organism: Pteropus alecto (black flying fox) (Eukaryotes > Animals > Mammals > Chiroptera)
Genes are placed on KEGG's reference pathway by orthology. The organism may not use every step.
Class: Metabolism > Metabolism of cofactors and vitamins

[NAD biosynthesis, aspartate => quinolinate => NAD (module M00115, partly present)]
1) L-Aspartate => Iminoaspartate. L-Aspartate + NAD+ <=> Iminoaspartate + NADH + H+ (R07410, EC 1.4.1.21). Catalysed by aspartate dehydrogenase: ASPDH (102878612). Alternatively: L-Aspartate + NADP+ <=> Iminoaspartate + NADPH + H+ (R07407, EC 1.4.1.21). Catalysed by aspartate dehydrogenase: ASPDH.
2) Iminoaspartate => Quinolinate. Reaction R04292. No gene is listed for this step.
3) Quinolinate => Nicotinate D-ribonucleotide. Nicotinate D-ribonucleotide + Diphosphate + CO2 <=> Quinolinate + 5-Phospho-alpha-D-ribose 1-diphosphate (R03348, EC 2.4.2.19). Catalysed by nicotinate-nucleotide pyrophosphorylase (carboxylating): QPRT (102887755).
4) Nicotinate D-ribonucleotide <=> Deamino-NAD+. ATP + Nicotinate D-ribonucleotide <=> Diphosphate + Deamino-NAD+ (R03005, EC 2.7.7.1, 2.7.7.18). Catalysed by nicotinamide mononucleotide adenylyltransferase: NMNAT1 (102888007), NMNAT2 (102891830), NMNAT3 (102898903).
5) Deamino-NAD+ => NAD+. ATP + Deamino-NAD+ + L-Glutamine + H2O <=> AMP + Diphosphate + NAD+ + L-Glutamate (R00257, EC 6.3.5.1). Catalysed by NAD+ synthase (glutamine-hydrolysing): NADSYN1 (102883645).

[Further reactions]
- Nicotinate D-ribonucleotide <=> Nicotinate. Nicotinate D-ribonucleotide + Diphosphate + ADP + Orthophosphate <=> Nicotinate + 5-Phospho-alpha-D-ribose 1-diphosphate + ATP + H2O + H+ (R01724, EC 6.3.4.21). Catalysed by nicotinate phosphoribosyltransferase: NAPRT (102882643).
- Nicotinate D-ribonucleotide => Nicotinate D-ribonucleoside. Nicotinate D-ribonucleotide + H2O <=> Nicotinate D-ribonucleoside + Orthophosphate (R03346, EC 3.1.3.5). Catalysed by 5'-nucleotidase: NT5C1B (102879646), NT5C (102880010), NT5C2 (102890763), NT5M (102892084), NT5C1A (102895705); 5'-nucleotidase: NT5E (102881626).
- Nicotinate D-ribonucleoside <=> Nicotinate. Nicotinate D-ribonucleoside + Orthophosphate <=> Nicotinate + alpha-D-Ribose 1-phosphate + H+ (R02295, EC 2.4.2.1). Catalysed by purine-nucleoside phosphorylase: PNP (102898706).
- Nicotinate D-ribonucleoside => Nicotinate D-ribonucleotide. Nicotinate D-ribonucleotide + ADP <=> Nicotinate D-ribonucleoside + ATP (R03347, EC 2.7.1.173). Catalysed by nicotinamide/nicotinate riboside kinase: NMRK2 (102892472), NMRK1 (102896625).
- Deamino-NAD+ => Nicotinate D-ribonucleotide. Deamino-NAD+ + H2O <=> AMP + Nicotinate D-ribonucleotide (R03004, EC 3.6.1.22, 3.6.1.9). Catalysed by ectonucleotide pyrophosphatase/phosphodiesterase family member 1/3: ENPP1 (102888142), ENPP3 (102898650); NAD+ diphosphatase: NUDT13 (102885345), NUDT12 (102898258).
- NAD+ => Nicotinamide. NAD+ + H2O <=> Nicotinamide + ADP-ribose (R00102, EC 3.2.2.5, 3.2.2.6). Catalysed by ADP-ribosyl cyclase 1: CD38 (102889755); ADP-ribosyl cyclase 2: BST1 (102884937); ADP-ribosyltransferase 2 / NAD+ glycohydrolase: 102895427; NAD(+) hydrolase SARM1: SARM1 (102892978).
- Nicotinamide => 1-Methylnicotinamide. S-Adenosyl-L-methionine + Nicotinamide + H+ <=> S-Adenosyl-L-homocysteine + 1-Methylnicotinamide (R01269, EC 2.1.1.1). Catalysed by nicotinamide N-methyltransferase: NNMT (102893498).
- 1-Methylnicotinamide => N1-Methyl-4-pyridone-5-carboxamide. 1-Methylnicotinamide + Oxygen + H2O <=> N1-Methyl-4-pyridone-5-carboxamide + Hydrogen peroxide + H+ (R04085, EC 1.2.3.1). Catalysed by aldehyde oxidase: 102879869, 102895358.
- 1-Methylnicotinamide => N1-Methyl-2-pyridone-5-carboxamide. 1-Methylnicotinamide + Oxygen + H2O <=> N1-Methyl-2-pyridone-5-carboxamide + Hydrogen peroxide + H+ (R08408, EC 1.2.3.1). Catalysed by aldehyde oxidase: 102879869, 102895358.
- NAD+ => Nicotinamide D-ribonucleotide. NAD+ + H2O <=> AMP + Nicotinamide D-ribonucleotide (R00103, EC 3.6.1.22, 3.6.1.9). Catalysed by ectonucleotide pyrophosphatase/phosphodiesterase family member 1/3: ENPP1, ENPP3; NAD+ diphosphatase: NUDT13, NUDT12.
- Nicotinamide D-ribonucleotide <=> NAD+. ATP + Nicotinamide D-ribonucleotide <=> Diphosphate + NAD+ (R00137, EC 2.7.7.1, 2.7.7.18). Catalysed by nicotinamide mononucleotide adenylyltransferase: NMNAT1, NMNAT2, NMNAT3.
- NAD+ => NADP+. ATP + NAD+ <=> ADP + NADP+ (R00104, EC 2.7.1.23). Catalysed by NAD+ kinase: NADK2 (102880958), NADK (102883341).
- NADP+ => Nicotinamide. NADP+ + Nicotinate <=> Nicotinamide + Nicotinic acid adenine dinucleotide phosphate (R00119, EC 2.4.99.20). Catalysed by ADP-ribosyl cyclase 1: CD38; ADP-ribosyl cyclase 2: BST1.
- NAD+ => Nicotinamide. NAD+ + Histone N6-acetyl-L-lysine + H2O <=> Nicotinamide + Histone-L-lysine + O-Acetyl-ADP-ribose + H+ (R10633, EC 2.3.1.286). Catalysed by NAD-dependent protein deacetylase sirtuin 1: SIRT1 (102880351); NAD-dependent protein deacetylase sirtuin 2: SIRT2 (102882055); NAD-dependent protein deacetylase sirtuin 3: SIRT3 (102887102); NAD-dependent protein deacetylase/lipoamidase sirtuin 4: SIRT4 (102888316); NAD-dependent protein deacetylase sirtuin 5: SIRT5 (102893890); NAD-dependent protein deacetylase sirtuin 6: SIRT6 (102893459); NAD-dependent protein deacetylase sirtuin 7: SIRT7 (102888412).
- NAD+ => Nicotinamide. NAD+ + Protein N6-acetyl-L-lysine + H2O <=> Nicotinamide + Protein lysine + O-Acetyl-ADP-ribose + H+ (R10634, EC 2.3.1.286). Catalysed by NAD-dependent protein deacetylase sirtuin 1: SIRT1; NAD-dependent protein deacetylase sirtuin 2: SIRT2; NAD-dependent protein deacetylase sirtuin 3: SIRT3; NAD-dependent protein deacetylase/lipoamidase sirtuin 4: SIRT4; NAD-dependent protein deacetylase sirtuin 5: SIRT5; NAD-dependent protein deacetylase sirtuin 6: SIRT6; NAD-dependent protein deacetylase sirtuin 7: SIRT7.
- NAD+ <=> NADP+. NADPH + NAD+ + H+ <=> NADP+ + NADH + H+ (R13176, EC 7.1.1.1). Catalysed by proton-translocating NAD(P)+ transhydrogenase: NNT (102895403).
- Nicotinamide D-ribonucleotide <=> Nicotinamide. Nicotinamide D-ribonucleotide + Diphosphate <=> Nicotinamide + 5-Phospho-alpha-D-ribose 1-diphosphate (R01271, EC 2.4.2.12). Catalysed by nicotinamide phosphoribosyltransferase: NAMPT (102885557).
- Nicotinamide D-ribonucleotide => Nicotinamide-beta-riboside. Nicotinamide D-ribonucleotide + H2O <=> Nicotinamide-beta-riboside + Orthophosphate (R02323, EC 3.1.3.5). Catalysed by 5'-nucleotidase: NT5C1B, NT5C, NT5C2, NT5M, NT5C1A; 5'-nucleotidase: NT5E.
- Nicotinamide-beta-riboside <=> Nicotinamide. Nicotinamide-beta-riboside + Orthophosphate <=> Nicotinamide + alpha-D-Ribose 1-phosphate (R02294, EC 2.4.2.1). Catalysed by purine-nucleoside phosphorylase: PNP.
- Nicotinamide-beta-riboside => Nicotinamide D-ribonucleotide. ATP + Nicotinamide-beta-riboside <=> ADP + Nicotinamide D-ribonucleotide (R02324, EC 2.7.1.22). Catalysed by nicotinamide/nicotinate riboside kinase: NMRK2, NMRK1.

[Modules complete in this genome]
- NAD biosynthesis, tryptophan => quinolinate => NAD (M00912)
